Organism: Mus musculus (translated from human by orthology)

Regulation collected from pathway and interaction resources:
Ar (Androgen receptor) regulates transcription of [this gene product] [HTRIdb; PMID 20610535]

Target: Acp4
Identifier: D3YTS9
Protein name: Testicular acid phosphatase